Transport, Outer Membrane Porin in Oceanobacillus sojae SK 2
Subsystem of EMBL GEMs Oceanobacillus sojae SK 2, a genome-scale metabolic model of Oceanobacillus sojae SK 2. It holds 46 reactions and 2 genes.
The model file names no subsystems; reactions are grouped by the subsystem or pathway that their identifiers have in BiGG, VMH, KEGG or MetaCyc, so a group may be only a fragment of its pathway.

- 2',3'-Cyclic AMP [extracellular space] <=> 2',3'-Cyclic AMP [periplasm]. 23cAMP transport via diffusion (extracellular to periplasm), no gene assigned.
- 2',3'-Cyclic CMP [extracellular space] <=> 2',3'-Cyclic CMP [periplasm]. 23cCMP transport via diffusion (extracellular to periplasm), no gene assigned.
- 2',3'-Cyclic GMP [extracellular space] <=> 2',3'-Cyclic GMP [periplasm]. 23cGMP transport via diffusion (extracellular to periplasm), no gene assigned.
- 2',3'-Cyclic UMP [extracellular space] <=> 2',3'-Cyclic UMP [periplasm]. 23cUMP transport via diffusion (extracellular to periplasm), no gene assigned.
- Agmatine [extracellular space] <=> Agmatine [periplasm]. Agmatine transport via diffusion (extracellular to periplasm), no gene assigned.
- L-Aspartate [extracellular space] <=> L-Aspartate [periplasm]. L-aspartate transport via diffusion (extracellular to periplasm), no gene assigned.
- Cadmium [extracellular space] <=> Cadmium [periplasm]. Cadmium (Cd+2) transport via diffusion (extracellular to periplasm), no gene assigned.
- Choline [extracellular space] <=> Choline [periplasm]. Choline transport via diffusion (extracellular to periplasm), no gene assigned.
- Cellobiose [extracellular space] <=> Cellobiose [periplasm]. Cellobiose transport transport via diffusion extracellular to periplasm, encoded by WP_077602684.1.
- Cellobiose [periplasm] => Cellobiose [cytosol]. Cellobiose transport via permease, no gene assigned.
- L-Carnitine [extracellular space] <=> L-Carnitine [periplasm]. L-carnitine transport via diffusion (extracellular to periplasm), no gene assigned.
- Cytosine [extracellular space] <=> Cytosine [periplasm]. Cytosine transport via diffusion (extracellular to periplasm), no gene assigned.
- Cu+ [extracellular space] <=> Cu+ [periplasm]. Copper (Cu+1) transport via diffusion (extracellular to periplasm), no gene assigned.
- D-Alanine [extracellular space] <=> D-Alanine [periplasm]. D-Alanine transport via diffusion (extracellular to periplasm), no gene assigned.
- D Arabinose [extracellular space] <=> D Arabinose [periplasm]. D-arabinose transport via diffusion (extracellular to periplasm), encoded by WP_077602684.1.
- Decanoate (n-C10:0) [extracellular space] <=> Decanoate (n-C10:0) [periplasm]. Decanoate transport via diffusion (extracellular to periplasm), no gene assigned.
- Fructoselysine [extracellular space] <=> Fructoselysine [periplasm]. Fructoselysine transporter via diffusion (extracellular), no gene assigned.
- Guanosine [extracellular space] <=> Guanosine [periplasm]. Guanosine transport via diffusion (extracellular to periplasm), no gene assigned.
- Reduced glutathione [extracellular space] <=> Reduced glutathione [periplasm]. Glutathione transport via diffusion (extracellular to periplasm), no gene assigned.
- H2O [extracellular space] <=> H2O [periplasm]. H2O transport via diffusion (extracellular to periplasm), spontaneous (no gene).
- Hg2+ [extracellular space] <=> Hg2+ [periplasm]. Mercury (Hg+2) transport via diffusion (extracellular to periplasm), no gene assigned.
- L-Histidine [extracellular space] <=> L-Histidine [periplasm]. L-histidine transport via diffusion (extracellular to periplasm), no gene assigned.
- 3-(3-hydroxy-phenyl)propionate [extracellular space] <=> 3-(3-hydroxy-phenyl)propionate [periplasm]. 3-(3-hydroxyphenyl)propionate transport via diffusion (extracellular to periplasm), no gene assigned.
- Hexanoate (n-C6:0) [extracellular space] <=> Hexanoate (n-C6:0) [periplasm]. Hexanoate transport via diffusion (extracellular to periplasm), no gene assigned.
- Hypoxanthine [extracellular space] <=> Hypoxanthine [periplasm]. Hypoxanthine transport via diffusion (extracellular to periplasm), no gene assigned.
- L-alanine-L-glutamate [extracellular space] <=> L-alanine-L-glutamate [periplasm]. L-alanyl-L-glutamate transport via diffusion (extracellular to periplasm), no gene assigned.
- D-Malate [extracellular space] <=> D-Malate [periplasm]. D-Malate transport via diffusion (extracellular to periplasm), no gene assigned.
- Melibiose [extracellular space] <=> Melibiose [periplasm]. Melibiose transport via diffusion (extracellular to periplasm), no gene assigned.
- Magnesium [extracellular space] <=> Magnesium [periplasm]. Magnesium (Mg+2) transport via diffusion (extracellular to periplasm), no gene assigned.
- Ammonium [extracellular space] <=> Ammonium [periplasm]. Ammonia transport via diffusion (extracellular to periplasm), spontaneous (no gene).
- Octanoate (n-C8:0) [extracellular space] <=> Octanoate (n-C8:0) [periplasm]. Octanoate transport via diffusion (extracellular to periplasm), no gene assigned.
- Phosphate [extracellular space] <=> Phosphate [periplasm]. Phosphate transport via diffusion (extracellular to periplasm), no gene assigned.
- (R)-Pantothenate [extracellular space] <=> (R)-Pantothenate [periplasm]. Pantothenate transport via diffusion (extracellular to periplasm), no gene assigned.
- L-Prolinylglycine [extracellular space] <=> L-Prolinylglycine [periplasm]. L-Prolinylglycine transport via diffusion (extracellular to periplasm), no gene assigned.
- Putrescine [extracellular space] <=> Putrescine [periplasm]. Putrescine transport via diffusion (extracellular to periplasm), no gene assigned.
- Raffinose [extracellular space] <=> Raffinose [periplasm]. Raffinose transport transport via diffusion extracellular to periplasm, encoded by WP_077602684.1.
- D-Ribose [extracellular space] <=> D-Ribose [periplasm]. Ribose transport via diffusion (extracellular to periplasm), no gene assigned.
- L-Serine [extracellular space] <=> L-Serine [periplasm]. L-serine transport via diffusion (extracellular to periplasm), no gene assigned.
- Succinate [extracellular space] <=> Succinate [periplasm]. Succinate transport via diffusion (extracellular to periplasm), no gene assigned.
- Sucrose [extracellular space] <=> Sucrose [periplasm]. Sucrose transport transport via diffusion (extracellular to periplasm), no gene assigned.
- Sucrose [periplasm] => Sucrose [cytosol]. Sucrose transport via permease, encoded by WP_077602886.1.
- L-tartrate [extracellular space] <=> L-tartrate [periplasm]. Tartrate transport via diffusion (extracellular to periplasm), no gene assigned.
- Taurine [extracellular space] <=> Taurine [periplasm]. Taurine transport via diffusion (extracellular to periplasm), no gene assigned.
- L-Threonine [extracellular space] <=> L-Threonine [periplasm]. L-threonine transport via diffusion (extracellular to periplasm), no gene assigned.
- Trehalose [extracellular space] <=> Trehalose [periplasm]. Trehalose transport via diffusion (extracellular to periplasm), no gene assigned.
- Uracil [extracellular space] <=> Uracil [periplasm]. Uracil transport via diffusion (extracellular to periplasm), no gene assigned.

Genes: WP_077602684.1, WP_077602886.1